Organism: Coffea canephora
Source: MapMan bin assignment (PLAZA 5.0)

Component (5):
Cc00_g35310, Cc01_g08610, Cc06_g06370, Cc10_g01770, Cc11_g04370

Component DPa/b (1):
Cc06_g19290

MapMan bin: Cell cycle organisation > cell cycle control > regulation > MuvB/DREAM regulatory complexes > E2F-DP dimer
Identifier: 13.1.2.1.4
Parent bin: Cell cycle organisation > cell cycle control > regulation > MuvB/DREAM regulatory complexes
Child terms with annotated genes: Cell cycle organisation > cell cycle control > regulation > MuvB/DREAM regulatory complexes > E2F-DP dimer > component E2F (5); Cell cycle organisation > cell cycle control > regulation > MuvB/DREAM regulatory complexes > E2F-DP dimer > component DPa/b (1)
